Organism: Brachypodium distachyon
Source: MapMan bin assignment (PLAZA 5.0)

Genes assigned to this bin (16):
- Bradi1g10970
- Bradi1g65503
- LOC100822172 (mitogen-activated protein kinase kinase kinase NPK1)
- LOC100825446 (mitogen-activated protein kinase kinase kinase 1)
- LOC100826192 (mitogen-activated protein kinase kinase kinase 18)
- LOC100826843 (mitogen-activated protein kinase kinase kinase 17)
- LOC100828104 (mitogen-activated protein kinase kinase kinase 3)
- LOC100833316 (mitogen-activated protein kinase kinase kinase 5)
- LOC100834012 (mitogen-activated protein kinase kinase kinase 18)
- LOC100838696 (mitogen-activated protein kinase kinase kinase YODA)
- LOC100844038 (mitogen-activated protein kinase kinase kinase 5)
- LOC100844114 (mitogen-activated protein kinase kinase kinase 3)
- LOC100844165 (mitogen-activated protein kinase kinase kinase 17)
- LOC100844695 (mitogen-activated protein kinase kinase kinase NPK1)
- LOC100844738 (mitogen-activated protein kinase kinase kinase YODA)
- LOC100846068 (mitogen-activated protein kinase kinase kinase 3)

MapMan bin: Protein modification > phosphorylation > STE protein kinase superfamily > protein kinase (MAP3K-MEKK)
Identifier: 18.4.2.2
Parent bin: Protein modification > phosphorylation > STE protein kinase superfamily
